Organism: Mus musculus (translated from human by orthology)
Evidence: text mining, prediction, high-throughput screens or automatic expansion of pathway diagrams; not curated as such by hand

Text-mined or predicted regulation:
Phosphorylation at Ser575 by Rps6ka3 [KEA; PMID 17570479]

Target: Klc2
Identifier: O88448
Protein name: Kinesin light chain 2